Acetoin degradation in Marinithermus hydrothermalis DSM 14884

Class: Ketone degradation. Proteins placed by automatic annotation (unreviewed entries).

Other members. Genes: Marky_0478 (F2NLX3)
